SUMOylation of DNA damage response and repair proteins

Organism: Mus musculus
Source: Reactome R-MMU-3108214

Inferred computationally, by protein orthology, from the curated human pathway; names of forms and residue numbers follow that pathway's proteins.

Parent pathway: SUMO E3 ligases SUMOylate target proteins

Evidence (PubMed): 24926426, 22357966, 21664912, 23416108, 23122649, 21896653, 22018829, 23746258, 23781231, 21486569

Steps (the source gives no order):

Reaction 1: SUMOylation of MDC1 with SUMO2,3
Reaction: 2 UBE2I:SUMO2,UBE2I:SUMO3 + MDC1 → 2 Ube2i + polySUMO2,3-K1840-MDC1
Takes place in: nucleoplasm
Catalysed by: UBE2I:SUMO2,UBE2I:SUMO3, SUMO transferase activity (active unit: Ube2i)
Where:
  UBE2I:SUMO2,UBE2I:SUMO3 = any of SUMO2:UBE2I, SUMO3:UBE2I
  SUMO2:UBE2I = complex of UBE2I-G93-SUMO2, SUMO2-C93-UBE2I
  UBE2I-G93-SUMO2: with S-(glycyl)-L-cysteine (Cys-Gly) at 93
  SUMO2-C93-UBE2I: with S-(glycyl)-L-cysteine (Cys-Gly) at 93
  SUMO3:UBE2I = complex of UBE2I-G92-SUMO3, SUMO3-C93-UBE2I
  UBE2I-G92-SUMO3: with S-(glycyl)-L-cysteine (Cys-Gly) at 92
  SUMO3-C93-UBE2I: with S-(glycyl)-L-cysteine (Cys-Gly) at 93
  polySUMO2,3-K1840-MDC1: with sumoylated lysine at 1840
Evidence (PubMed): 22635276, 22661230, 24782567, 25218447

Reaction 2: PIAS4 SUMOylates PARP1 with SUMO1
Reaction: PARP1 + 2 SUMO1:C93-UBE2I → 2 Ube2i + monoSUMO1-K203,K486-PARP1 (Parp1)
Takes place in: nucleoplasm
Catalysed by: PIAS4, SUMO transferase activity
Where:
  SUMO1:C93-UBE2I = complex of UBE2I-G97-SUMO1, SUMO1-C93-UBE2I
  UBE2I-G97-SUMO1: with S-(glycyl)-L-cysteine (Cys-Gly) at 97
  SUMO1-C93-UBE2I: with S-(glycyl)-L-cysteine (Cys-Gly) at 93
  monoSUMO1-K203,K486-PARP1 (Parp1): with sumoylated lysine at 203, sumoylated lysine at 486
Evidence (PubMed): 19596686, 23871147, 19779455, 19622798, 25114211
Follows, from another pathway: Transfer of SUMO1 from E1 to UBE2I (UBC9) (in SUMO is transferred from E1 to E2 (UBE2I, UBC9))

Reaction 3: SUMOylation of BLM with SUMO2,3
Reaction: 8 UBE2I:SUMO2,UBE2I:SUMO3 + BLM → 8 Ube2i + 4SUMO2,3-BLM (Blm)
Takes place in: nucleoplasm
Catalysed by: UBE2I:SUMO2,UBE2I:SUMO3, SUMO transferase activity (active unit: Ube2i)
Where:
  4SUMO2,3-BLM (Blm): with sumoylated lysine at 317, sumoylated lysine at 331, sumoylated lysine at 344, sumoylated lysine at 347
Evidence (PubMed): 24027577, 18708356, 15829507, 19956565, 25218447

Reaction 4: Conjugation of SUMO2,3 to BRCA1
Reaction: 2 UBE2I:SUMO2,UBE2I:SUMO3 + BRCA1 → 2 Ube2i + polySUMO2,3-BRCA1
Takes place in: nucleoplasm
Catalysed by: PIAS1,4, SUMO transferase activity
Where:
  polySUMO2,3-BRCA1: with sumoylated lysine
  PIAS1,4 = any of Pias1, PIAS4
Evidence (PubMed): 20016603, 20016594, 21147198, 25218447

Reaction 5: Conjugation of SUMO1 to SP100
Reaction: Sp140l2 + SUMO1:C93-UBE2I → Ube2i + Sp140l2 {sumoylated lysine at 297}
Takes place in: nucleoplasm
Catalysed by: Nuclear Pore Complex (NPC) [nuclear envelope], SUMO transferase activity (active unit: RANBP2)
Where:
  Nuclear Pore Complex (NPC) = complex of 8 AAAS(1-546), 32 Nup62 Complex, 16 NUP210, 48 RAE1, 16 Nup42, 16 POM121, 8 NUP214, 32 NUP50, 32 NUP88, 16 NUP188, 32 NDC1, 8 NUP153, 8 RANBP2, 16 TPR, 8 NUP98-4, 16 SEH1L-2, 32 Nup93 complex, 32 Nup107-160 complex
  Nup62 Complex = complex of NUP62, NUP58-1, NUP54
  Nup93 complex = complex of NUP155, NUP93, NUP35, NUP205
  Nup107-160 complex = complex of NUP37, NUP43, NUP107, NUP85, NUP133, SEC13, NUP98-5, SEH1L-1, NUP160
Evidence (PubMed): 11792325, 18691969, 15608651
Follows, from another pathway: Transfer of SUMO1 from E1 to UBE2I (UBC9) (in SUMO is transferred from E1 to E2 (UBE2I, UBC9))

Reaction 6: SUMOylation of RPA1 (RPA70) with SUMO2,3
Reaction: 4 UBE2I:SUMO2,UBE2I:SUMO3 + RPA1 → 4 Ube2i + polySUMO2,3-K449,K577-RPA1
Takes place in: nucleoplasm
Catalysed by: UBE2I:SUMO2,UBE2I:SUMO3, SUMO transferase activity (active unit: Ube2i)
Where:
  polySUMO2,3-K449,K577-RPA1: with sumoylated lysine at 449, sumoylated lysine at 577
Evidence (PubMed): 20705237, 24782567

Reaction 7: SUMOylation of TDG with SUMO1
Reaction: SUMO1:C93-UBE2I + TDG → Ube2i + monoSUMO1-K330-TDG
Takes place in: nucleoplasm
Catalysed by: SUMO1:C93-UBE2I, SUMO transferase activity (active unit: Ube2i)
Where:
  monoSUMO1-K330-TDG: with sumoylated lysine at 330
Evidence (PubMed): 15823533, 11889051, 18691969, 21284855, 15959518
Follows, from another pathway: Transfer of SUMO1 from E1 to UBE2I (UBC9) (in SUMO is transferred from E1 to E2 (UBE2I, UBC9))

Reaction 8: SUMOylation of RAD52 with SUMO1
Reaction: RAD52 + 3 SUMO1:C93-UBE2I → 3 Ube2i + monoSUMO1-K411,K412,K414-RAD52
Takes place in: nucleoplasm
Catalysed by: SUMO1:C93-UBE2I, SUMO transferase activity (active unit: Ube2i)
Where:
  monoSUMO1-K411,K412,K414-RAD52: with sumoylated lysine at 411, sumoylated lysine at 412, sumoylated lysine at 414
Evidence (PubMed): 20190268
Follows, from another pathway: Transfer of SUMO1 from E1 to UBE2I (UBC9) (in SUMO is transferred from E1 to E2 (UBE2I, UBC9))

Reaction 9: SUMOylation of TDG with SUMO2,3
Reaction: 2 UBE2I:SUMO2,UBE2I:SUMO3 + TDG → 2 Ube2i + polySUMO2,3-K330-TDG
Takes place in: nucleoplasm
Catalysed by: UBE2I:SUMO2,UBE2I:SUMO3, SUMO transferase activity (active unit: Ube2i)
Where:
  polySUMO2,3-K330-TDG: with sumoylated lysine at 330
Evidence (PubMed): 11889051, 24782567, 16626738, 25218447

Reaction 10: PIAS4 SUMOylates HERC2 with SUMO1
Reaction: HERC2 + SUMO1:C93-UBE2I → Ube2i + monoSUMO1-HERC2 (Herc2)
Takes place in: nucleoplasm
Catalysed by: PIAS4, SUMO transferase activity
Where:
  monoSUMO1-HERC2 (Herc2): with sumoylated lysine
Evidence (PubMed): 22508508
Follows, from another pathway: Transfer of SUMO1 from E1 to UBE2I (UBC9) (in SUMO is transferred from E1 to E2 (UBE2I, UBC9))

Reaction 11: PIAS4 SUMOylates PARP1 with SUMO2,3
Reaction: 4 UBE2I:SUMO2,UBE2I:SUMO3 + PARP1 → 4 Ube2i + polySUMO2,3-K203,K486-PARP1 (Parp1)
Takes place in: nucleoplasm
Catalysed by: PIAS4, SUMO transferase activity
Where:
  polySUMO2,3-K203,K486-PARP1 (Parp1): with sumoylated lysine at 203, sumoylated lysine at 486
Evidence (PubMed): 23750026, 19779455, 24782567, 25218447

Reaction 12: Conjugation of SUMO3 to PML
Reaction: PML + 6 SUMO3:UBE2I → 6 Ube2i + polySUMO3-K65,K160,K490-PML (Pml)
Takes place in: nucleoplasm
Catalysed by: SUMO3:UBE2I, SUMO transferase activity
Where:
  polySUMO3-K65,K160,K490-PML (Pml): with sumoylated lysine at 65, sumoylated lysine at 160, sumoylated lysine at 490
Evidence (PubMed): 15940266, 16608850, 9452416

Reaction 13: SMC5-SMC6 Complex SUMOylates Cohesin with SUMO1
Reaction: Cohesin Complex + 2 SUMO1:C93-UBE2I → 2 Ube2i + SUMOylated Cohesin
Takes place in: nucleoplasm
Catalysed by: SMC5-SMC6 Complex, SUMO transferase activity (active unit: NSMCE2)
Where:
  Cohesin Complex = complex of Smc1a, Stag1, Smc3, RAD21, Stag2
  SUMOylated Cohesin = complex of monoSUMO1-K-RAD21, Smc1a, Stag1, monoSUMO1-K-STAG2, Smc3
  monoSUMO1-K-RAD21: with sumoylated lysine
  monoSUMO1-K-STAG2: with sumoylated lysine
  SMC5-SMC6 Complex = complex of NSMCE1, EID3,NSMCE4A, NSMCE2, SMC5, NSMCE3, SMC6
  EID3,NSMCE4A = any of EID3, Nsmce4a
Evidence (PubMed): 16810316, 21550342, 22751501
Follows, from another pathway: Transfer of SUMO1 from E1 to UBE2I (UBC9) (in SUMO is transferred from E1 to E2 (UBE2I, UBC9))

Reaction 14: PIAS1,2-1 SUMOylates XRCC4 with SUMO1
Reaction: SUMO1:C93-UBE2I + XRCC4 → Ube2i + monoSUMO1-K210-XRCC4
Takes place in: nucleoplasm
Catalysed by: Pias1,2-2, SUMO transferase activity
Where:
  monoSUMO1-K210-XRCC4: with sumoylated lysine at 210
  Pias1,2-2 = any of Pias1, Piasx-alpha (Pias2)
Evidence (PubMed): 16478998
Follows, from another pathway: Transfer of SUMO1 from E1 to UBE2I (UBC9) (in SUMO is transferred from E1 to E2 (UBE2I, UBC9))

Reaction 15: SUMOylation of XPC with SUMO1
Reaction: XPC + SUMO1:C93-UBE2I → Ube2i + monoSUMO1-K655-XPC
Takes place in: nucleoplasm
Catalysed by: SUMO1:C93-UBE2I, SUMO transferase activity (active unit: Ube2i)
Where:
  monoSUMO1-K655-XPC: with sumoylated lysine at 655
Evidence (PubMed): 16030353, 17693435
Follows, from another pathway: Transfer of SUMO1 from E1 to UBE2I (UBC9) (in SUMO is transferred from E1 to E2 (UBE2I, UBC9))

Reaction 16: Conjugation of SUMO2 to PML
Reaction: PML + 6 SUMO2:UBE2I → 6 Ube2i + polySUMO2-K65,K160,K490-PML (Pml)
Takes place in: nucleoplasm
Catalysed by: Nuclear Pore Complex (NPC) [nuclear envelope], SUMO transferase activity (active unit: RANBP2)
Where:
  polySUMO2-K65,K160,K490-PML (Pml): with sumoylated lysine at 65, sumoylated lysine at 160, sumoylated lysine at 490
Evidence (PubMed): 15175327, 24782567, 15608651, 9452416

Reaction 17: PIAS4 SUMOylates RNF168 with SUMO1
Reaction: RNF168 + SUMO1:C93-UBE2I → Ube2i + monoSUMO1-RNF168
Takes place in: nucleoplasm
Catalysed by: PIAS4, SUMO transferase activity
Where:
  monoSUMO1-RNF168: with sumoylated lysine
Evidence (PubMed): 22508508
Follows, from another pathway: Transfer of SUMO1 from E1 to UBE2I (UBC9) (in SUMO is transferred from E1 to E2 (UBE2I, UBC9))

Reaction 18: Conjugation of SUMO2 to SP100
Reaction: Sp140l2 + 2 SUMO2:UBE2I → 2 Ube2i + Sp140l2 {sumoylated lysine at 297}
Takes place in: nucleoplasm
Catalysed by: Nuclear Pore Complex (NPC) [nuclear envelope], SUMO transferase activity (active unit: RANBP2)
Evidence (PubMed): 15608651, 25218447

Reaction 19: SUMOylation of MDC1 with SUMO1
Reaction: MDC1 + SUMO1:C93-UBE2I → Ube2i + monoSUMO1-K1840-MDC1
Takes place in: nucleoplasm
Catalysed by: SUMO1:C93-UBE2I, SUMO transferase activity (active unit: Ube2i)
Where:
  monoSUMO1-K1840-MDC1: with sumoylated lysine at 1840
Evidence (PubMed): 22635276
Follows, from another pathway: Transfer of SUMO1 from E1 to UBE2I (UBC9) (in SUMO is transferred from E1 to E2 (UBE2I, UBC9))

Reaction 20: RANBP2 SUMOylates PML with SUMO1
Reaction: PML + 3 SUMO1:C93-UBE2I → 3 Ube2i + monoSUMO1-K65,160,490-PML (Pml)
Takes place in: nucleoplasm
Catalysed by: Nuclear Pore Complex (NPC) [nuclear envelope], SUMO transferase activity (active unit: RANBP2)
Where:
  monoSUMO1-K65,160,490-PML (Pml): with sumoylated lysine at 65, sumoylated lysine at 160, sumoylated lysine at 490
Evidence (PubMed): 21098080, 10574707, 9412458, 16688858, 9756909, 15608651, 9452416, 9885291
Follows, from another pathway: Transfer of SUMO1 from E1 to UBE2I (UBC9) (in SUMO is transferred from E1 to E2 (UBE2I, UBC9))

Reaction 21: Conjugation of SUMO1 to BRCA1
Reaction: BRCA1 + SUMO1:C93-UBE2I → Ube2i + monoSUMO1-K109-BRCA1
Takes place in: nucleoplasm
Catalysed by: PIAS1,4, SUMO transferase activity
Where:
  monoSUMO1-K109-BRCA1: with sumoylated lysine at 109
Evidence (PubMed): 19287951, 20016603, 20016594
Follows, from another pathway: Transfer of SUMO1 from E1 to UBE2I (UBC9) (in SUMO is transferred from E1 to E2 (UBE2I, UBC9))

Reaction 22: CBX4 (Pc2) SUMOylates CETN2 with SUMO2,3
Reaction: 2 UBE2I:SUMO2,UBE2I:SUMO3 + CETN2 → 2 Ube2i + polySUMO2,3-CETN2 (Cetn2)
Takes place in: nucleoplasm
Catalysed by: PRC1 complex, SUMO transferase activity (active unit: CBX4)
Where:
  polySUMO2,3-CETN2 (Cetn2): with sumoylated lysine
  PRC1 complex = complex of PHC1,PHC2,PHC3, RING1,RNF2, BMI1,PCGF2, CBX2,CBX4,CBX8, SCMH1-2
  PHC1,PHC2,PHC3 = any of PHC1, PHC2, PHC3
  RING1,RNF2 = any of Ring1, RNF2
  BMI1,PCGF2 = any of BMI1, PCGF2
  CBX2,CBX4,CBX8 = any of CBX2, CBX4, CBX8
Evidence (PubMed): 19706679

Reaction 23: Conjugation of SUMO1 to PML
Reaction: PML + 3 SUMO1:C93-UBE2I → 3 Ube2i + monoSUMO1-K65,160,490-PML (Pml)
Takes place in: nucleoplasm
Catalysed by: UBE2I,HDAC7, SUMO transferase activity
Where:
  UBE2I,HDAC7 = any of Ube2i, HDAC7
Evidence (PubMed): 21098080, 10574707, 18625722, 9412458, 9756909, 18691969, 9452416, 9885291
Follows, from another pathway: Transfer of SUMO1 from E1 to UBE2I (UBC9) (in SUMO is transferred from E1 to E2 (UBE2I, UBC9))

Genes (74): Aaas, Blm, Bmi1, Brca1, Cbx2, Cbx4, Cbx8, Cetn2, Eid3, Hdac7, Herc2, Mdc1, Ndc1, Nsmce1, Nsmce2, Nsmce3, Nsmce4a, Nup107, Nup133, Nup153, Nup155, Nup160, Nup188, Nup205, Nup210, Nup214, Nup35, Nup37, Nup42, Nup43, Nup50, Nup54, Nup58, Nup62, Nup85, Nup88, Nup93, Nup98, Parp1, Pcgf2, Phc1, Phc2, Phc3, Pias1, Pias2, Pias4, Pml, Pom121, Rad21, Rad52, Rae1, Ranbp2, Ring1, Rnf168, Rnf2, Rpa1, Scmh1, Sec13, Seh1l, Smc1a, Smc3, Smc5, Smc6, Sp140l2, Stag1, Stag2, Sumo1, Sumo2, Sumo3, Tdg, Tpr, Ube2i, Xpc, Xrcc4